Regulon: glysoja_002027 targets
Species: Glycine soja
Database: PlantRegMap
Method: promoter scan with the factor's binding motif, no further support

Genes with the motif in their promoter (276):
glysoja_040512, glysoja_025353, glysoja_040254, glysoja_030944, glysoja_037904, glysoja_037559, glysoja_021955, glysoja_007549, glysoja_042680, glysoja_007601, glysoja_039510, glysoja_016743, glysoja_046715, glysoja_027598, glysoja_044125, glysoja_048314, glysoja_036591, glysoja_014807, glysoja_023992, glysoja_031913, glysoja_048902, glysoja_004274, glysoja_033105, glysoja_018665, glysoja_045953,
glysoja_023182, glysoja_047823, glysoja_004936, glysoja_035844, glysoja_014964, glysoja_023985, glysoja_017380, glysoja_037510, glysoja_043217, glysoja_040127, glysoja_017917, glysoja_032105, glysoja_014185, glysoja_022712, glysoja_010692, glysoja_046253, glysoja_022735, glysoja_028441, glysoja_032595, glysoja_017606, glysoja_000934, glysoja_029161, glysoja_019736, glysoja_010234, glysoja_025198,
glysoja_001753, glysoja_009601, glysoja_050062, glysoja_013674, glysoja_015562, glysoja_048800, glysoja_042978, glysoja_021870, glysoja_006048, glysoja_035939, glysoja_012132, glysoja_019934, glysoja_018723, glysoja_020418, glysoja_017426, glysoja_015402, glysoja_045297, glysoja_041397, glysoja_034086, glysoja_048439, glysoja_017268, glysoja_029744, glysoja_040743, glysoja_015159, glysoja_009208,
glysoja_008014, glysoja_021561, glysoja_004841, glysoja_050381, glysoja_015775, glysoja_004488, glysoja_005220, glysoja_009724, glysoja_003039, glysoja_014706, glysoja_022420, glysoja_034133, glysoja_031912, glysoja_017806, glysoja_018666, glysoja_042227, glysoja_000848, glysoja_028384, glysoja_007597, glysoja_010923, glysoja_023722, glysoja_028233, glysoja_032163, glysoja_026151, glysoja_040710,
glysoja_037155, glysoja_049024, glysoja_018206, glysoja_025687, glysoja_049579, glysoja_036754, glysoja_033448, glysoja_034570, glysoja_015630, glysoja_039011, glysoja_028260, glysoja_048111, glysoja_008492, glysoja_039130, glysoja_007671, glysoja_040539, glysoja_031162, glysoja_037560, glysoja_012468, glysoja_022069, glysoja_009136, glysoja_043341, glysoja_004681, glysoja_032149, glysoja_021385,
glysoja_032152, glysoja_012570, glysoja_028432, glysoja_044676, glysoja_010510, glysoja_010084, glysoja_044262, glysoja_005407, glysoja_014333, glysoja_015982, glysoja_034361, glysoja_029652, glysoja_026699, glysoja_015283, glysoja_018518, glysoja_002553, glysoja_050367, glysoja_021494, glysoja_021080, glysoja_004842, glysoja_033928, glysoja_045748, glysoja_035622, glysoja_016777, glysoja_022967,
glysoja_030598, glysoja_031836, glysoja_008570, glysoja_038627, glysoja_035455, glysoja_023238, glysoja_023491, glysoja_019627, glysoja_002423, glysoja_016745, glysoja_005631, glysoja_044162, glysoja_017993, glysoja_023160, glysoja_046078, glysoja_041409, glysoja_021930, glysoja_049520, glysoja_005725, glysoja_009881, glysoja_022922, glysoja_034955, glysoja_019718, glysoja_007512, glysoja_021382,
glysoja_036247, glysoja_012476, glysoja_027759, glysoja_015307, glysoja_003299, glysoja_040515, glysoja_029064, glysoja_046993, glysoja_009514, glysoja_043844, glysoja_042858, glysoja_023587, glysoja_050280, glysoja_001836, glysoja_040994, glysoja_038815, glysoja_033952, glysoja_005705, glysoja_034102, glysoja_043007, glysoja_017083, glysoja_043829, glysoja_014588, glysoja_038270, glysoja_005654,
glysoja_020587, glysoja_046523, glysoja_023808, glysoja_031403, glysoja_004279, glysoja_036929, glysoja_021249, glysoja_027805, glysoja_035935, glysoja_020095, glysoja_045680, glysoja_001833, glysoja_027034, glysoja_023873, glysoja_018707, glysoja_035131, glysoja_007273, glysoja_033363, glysoja_043790, glysoja_005783, glysoja_048708, glysoja_011745, glysoja_010833, glysoja_043863, glysoja_001937,
glysoja_006244, glysoja_001595, glysoja_014079, glysoja_021511, glysoja_038757, glysoja_034755, glysoja_022294, glysoja_033894, glysoja_008937, glysoja_034953, glysoja_020409, glysoja_037236, glysoja_020960, glysoja_048238, glysoja_033595, glysoja_048528, glysoja_033415, glysoja_031893, glysoja_036045, glysoja_028803, glysoja_001122, glysoja_034553, glysoja_012205, glysoja_026739, glysoja_009665,
glysoja_025766, glysoja_035265, glysoja_003754, glysoja_017962, glysoja_033499, glysoja_035894, glysoja_012631, glysoja_027635, glysoja_045707, glysoja_041391, glysoja_004683, glysoja_002426, glysoja_003483, glysoja_018860, glysoja_019232, glysoja_003261, glysoja_046560, glysoja_048893, glysoja_025085, glysoja_010689, glysoja_034186, glysoja_011643, glysoja_033725, glysoja_043196, glysoja_027409,
glysoja_012204
